# A0A8I6A8X0
Organism: Rattus norvegicus (translated from human by orthology)
Evidence: text mining, prediction, high-throughput screens or automatic expansion of pathway diagrams; not curated as such by hand
Identifier: A0A8I6A8X0

Text-mined or predicted regulation:
- Transcription factors without a cited paper, each regulates transcription of A0A8I6A8X0: A0A8I5ZMQ8, Fos, Zfp263 [PAZAR, DoRothEA confidence D]; Ets1 [HOCOMOCO, PAZAR, DoRothEA confidence C]